Organism: Curtobacterium flaccumfaciens pv. flaccumfaciens BRIP 70614, genome GCF_017909455.1 (Actinomycetota); 10 of 11 orthologous groups of one pathway present.

- Cdd, Cytidine deaminase (COG0295; EC 3.5.4.5): JG550_RS11840 (WP_209131314.1, 160 aa)
- SsnA, Cytosine deaminase (COG0402; EC 3.5.4.1): JG550_RS09610 (WP_209132074.1, 431 aa), JG550_RS15405 (WP_244993254.1, 461 aa)
- Upp, Uracil phosphoribosyltransferase (COG0035; EC 2.4.2.9): JG550_RS12630 (WP_071406290.1, 211 aa)
- PyrR, Uracil phosphoribosyltransferase (COG2065; EC 2.4.2.9): JG550_RS10080 (WP_027465743.1, 188 aa)
- Udk, Uridine kinase (COG0572; EC 2.7.1.48): JG550_RS04990 (WP_244993409.1, 194 aa)
- DeoA, Thymidine phosphorylase (COG0213; EC 2.4.2.4): JG550_RS11835 (WP_209131316.1, 432 aa)
- NrdB, Ribonucleotide reductase beta subunit (COG0208; EC 1.17.4.1): JG550_RS14955 (WP_017886894.1, 324 aa)
- NrdA, Ribonucleotide reductase alpha subunit (COG0209; EC 1.17.4.1): JG550_RS14960 (WP_110864196.1, 701 aa)
- Tdk, Thymidine kinase (COG1435; EC 2.7.1.21): JG550_RS12120 (WP_111022274.1, 208 aa)
- URH1, Pyrimidine-specific ribonucleoside hydrolase (COG1957; EC 3.2.2.8): JG550_RS01715 (WP_209129138.1, 343 aa)
Not found in this genome: Udp (COG2820)

Pathway or system: Pyrimidine salvage.
